EMBL GEMs Marinobacter salarius R9SW1: Reactions with no subsystem
Organism: Marinobacter salarius R9SW1
19 reactions and 11 genes.

1. Alcohol dehydrogenase (propanol), EC 1.1.1.202
   NAD+ + 1-Propanol <=> H+ + NADH + Propanal  (cytosol)
   Genes: WP_041332861.1 or ercA [WP_041335242_1]

2. Glutaredoxin reductase, EC 1.8.4.2
   Glutaredoxin (oxidized) + 2 Reduced glutathione => Glutaredoxin (reduced) + Oxidized glutathione  (cytosol)
   Genes: grxD [WP_036204127_1] or WP_041333439.1

3. SCYSSL
   2 Reduced glutathione + S-Sulfo-L-cysteine <=> L-Cysteine + Oxidized glutathione + H+ + Sulfite  (cytosol)

4. Biomass reaction
   0.000215957 10-Formyltetrahydrofolate + 0.497466 L-Alanine + 0.000215957 S-Adenosyl-L-methionine + 0.286451 L-Arginine + 0.233442 L-Asparagine + 0.233442 L-Aspartate + 52.4155 ATP + 0.00504062 Calcium + 0.00504062 Chloride + 0.000557809 CoA + 9.68419e-05 Co2+ + 0.129292 CTP + 0.000686609 Cu2+ + 0.0886878 L-Cysteine + 0.0253397 DATP + 0.0261638 DCTP + 0.0261638 DGTP + 0.0253397 DTTP + 0.000215957 FAD + 0.00650293 Fe2+ + 0.00756142 Fe3+ + 0.254849 L-Glutamine + 0.254849 L-Glutamate + 0.59329 Glycine + 0.208303 GTP + 47.0666 H2O + 0.0917461 L-Histidine + 0.281354 L-Isoleucine + 0.189029 Potassium + 0.436303 L-Leucine + 0.332324 L-Lysine + 0.148832 L-Methionine + 0.00840103 Magnesium + 0.000215957 5,10-Methylenetetrahydrofolate + 0.000669178 Mn2+ + 9.68419e-05 Menaquinol 8 + 0.00177318 NAD+ + 0.000432883 NADP+ + 0.179414 L-Phenylalanine + 0.214074 L-Proline + 0.000215957 Pyridoxal 5'-phosphate + 0.000215957 Riboflavin + 0.208977 L-Serine + 0.004201 Sulfate + 0.000215957 5,6,7,8-Tetrahydrofolate + 0.000215957 Thiamine diphosphate + 0.245675 L-Threonine + 0.0550478 L-Tryptophan + 0.133541 L-Tyrosine + 0.0968419 Undecaprenyl-diphospho-N-acetylmuramoyl-(N-acetylglucosamine)-L-ala-D-glu-meso-2,6-diaminopimeloyl-D-ala-D-ala + 0.139553 UTP + 0.409798 L-Valine + 0.000330231 Zinc => 52.2462 ADP + 52.2462 H+ + 52.242 Phosphate + 0.749462 Diphosphate  (cytosol)

5. Glutathione peroxidase
   Oxidized glutathione + 2 H2O <=> 2 Reduced glutathione + Hydrogen peroxide  (extracellular space)
   Genes: WP_041334249.1

6. 3-ketoacyl-CoA thiolase, EC 2.3.1.9
   3-Oxohexanoyl-CoA + CoA => Acetyl-CoA + Butanoyl-CoA  (cytosol)
   Genes: MARSALSMR5_RS18870 [WP_036202703_1] or fadA [WP_036208088_1] or MARSALSMR5_RS07325 [WP_075196447_1]

7. Hydroxymethylglutaryl CoA synthase (ir), EC 2.3.3.10
   Acetoacetyl-CoA + Acetyl-CoA + H2O => CoA + H+ + Hydroxymethylglutaryl CoA  (cytosol)

8. Pyruvate synthase
   CoA + Pyruvate + Ferredoxin (oxidized form 4:2) <=> Acetyl-CoA + CO2 + H+ + Ferredoxin (reduced form 4:2)  (cytosol)

9. 3-ketoacyl-CoA thiolase, EC 2.3.1.9
   3-Oxooctanoyl-CoA + CoA => Acetyl-CoA + Hexanoyl-CoA (n-C6:0CoA)  (cytosol)
   Genes: fadA [WP_036208088_1] or MARSALSMR5_RS07325 [WP_075196447_1]

10. 3-ketoacyl-CoA thiolase, EC 2.3.1.9
   3-Oxodecanoyl-CoA + CoA => Acetyl-CoA + Octanoyl-CoA (n-C8:0CoA)  (cytosol)
   Genes: fadA [WP_036208088_1] or MARSALSMR5_RS07325 [WP_075196447_1]

11. 3-ketoacyl-CoA thiolase, EC 2.3.1.9
   3-Oxododecanoyl-CoA + CoA => Acetyl-CoA + Decanoyl-CoA (n-C10:0CoA)  (cytosol)
   Genes: fadA [WP_036208088_1] or MARSALSMR5_RS07325 [WP_075196447_1]

12. 3-ketoacyl-CoA thiolase, EC 2.3.1.9
   3-Oxotetradecanoyl-CoA + CoA => Acetyl-CoA + Dodecanoyl-CoA (n-C12:0CoA)  (cytosol)
   Genes: fadA [WP_036208088_1] or MARSALSMR5_RS07325 [WP_075196447_1]

13. 3-ketoacyl-CoA thiolase, EC 2.3.1.9
   3-Oxohexadecanoyl-CoA + CoA => Acetyl-CoA + Tetradecanoyl-CoA (n-C14:0CoA)  (cytosol)
   Genes: fadA [WP_036208088_1] or MARSALSMR5_RS07325 [WP_075196447_1]

14. Nicotinate phosphoribosyltransferase
   Nicotinate D-ribonucleotide + Diphosphate <=> H+ + Nicotinate + 5-Phospho-alpha-D-ribose 1-diphosphate  (cytosol)

15. OP4ENH3, EC 4.2.1.80
   H2O + 2-Oxopent-4-enoate => 4-Hydroxy-2-oxopentanoate  (cytosol)
   Genes: WP_041336116.1

16. HOPNTAL3, EC 4.1.3.39
   4-Hydroxy-2-oxopentanoate => Acetaldehyde + Pyruvate  (cytosol)
   Genes: WP_041336114.1

17. Phosphoglycerate kinase
   3-Phospho-D-glyceroyl phosphate + ADP <=> 3-Phospho-D-glycerate + ATP  (cytosol)

18. LL-diaminopimelate aminotransferase, EC 2.6.1.83
   LL-2,6-Diaminoheptanedioate + 2-Oxoglutarate => L-Glutamate + H+ + H2O + 2,3,4,5-Tetrahydrodipicolinate  (cytosol)

19. Succinyldiaminopimelate transaminase, EC 2.6.1.17
   L-Glutamate + N-Succinyl-2-L-amino-6-oxoheptanedioate => 2-Oxoglutarate + N-Succinyl-LL-2,6-diaminoheptanedioate  (cytosol)
   Genes: WP_036208689.1

Genes: WP_041332861.1, ercA, grxD, WP_041333439.1, WP_041334249.1, WP_041336114.1, MARSALSMR5_RS18870, fadA, MARSALSMR5_RS07325, WP_041336116.1, WP_036208689.1